Fluorobenzoate degradation - Pseudomonas entomophila
KEGG pathway pen00364
Organism: Pseudomonas entomophila (Prokaryotes > Bacteria > other Gammaproteobacteria > Pseudomonas)
Projected from a reference pathway through KEGG orthologs, so not all of it need apply to this organism.
Class: Metabolism > Xenobiotics biodegradation and metabolism

## Reactions
  2-Fluorobenzoate => 2-Fluorocyclohexadiene-cis,cis-1,2-diol-1-carboxylate. 2-Fluorobenzoate + NADH + H+ + Oxygen <=> 2-Fluorocyclohexadiene-cis,cis-1,2-diol-1-carboxylate + NAD+ (R08100, EC 1.14.12.10). Catalysed by benzoate/toluate 1,2-dioxygenase subunit alpha: benA (PSEEN3143); benzoate/toluate 1,2-dioxygenase subunit beta: benB (PSEEN3142); benzoate/toluate 1,2-dioxygenase reductase component: benC (PSEEN3141).
  2-Fluorobenzoate => 6-Fluorocyclohexadiene-cis,cis-1,2-diol-1-carboxylate. 2-Fluorobenzoate + NADH + H+ + Oxygen <=> 6-Fluorocyclohexadiene-cis,cis-1,2-diol-1-carboxylate + NAD+ (R08101, EC 1.14.12.10). Catalysed by benzoate/toluate 1,2-dioxygenase subunit alpha: benA; benzoate/toluate 1,2-dioxygenase subunit beta: benB; benzoate/toluate 1,2-dioxygenase reductase component: benC.
  3-Fluorocatechol => 2-Fluoro-cis,cis-muconate. 3-Fluorocatechol + Oxygen <=> 2-Fluoro-cis,cis-muconate (R08114, EC 1.13.11.1). Catalysed by catechol 1,2-dioxygenase: catA (PSEEN3136).
  4-Fluorocatechol => 3-Fluoro-cis,cis-muconate. 4-Fluorocatechol + Oxygen <=> 3-Fluoro-cis,cis-muconate (R08115, EC 1.13.11.1). Catalysed by catechol 1,2-dioxygenase: catA.
  3-Fluoro-cis,cis-muconate <=> 4-Fluoromuconolactone (R08116, EC 5.5.1.1). Catalysed by muconate cycloisomerase: catB (PSEEN3138).
  3-Fluorobenzoate => 3-Fluorocyclohexadiene-cis,cis-1,2-diol-1-carboxylate. 3-Fluorobenzoate + NADH + Oxygen + H+ <=> 3-Fluorocyclohexadiene-cis,cis-1,2-diol-1-carboxylate + NAD+ (R08108, EC 1.14.12.10). Catalysed by benzoate/toluate 1,2-dioxygenase subunit alpha: benA; benzoate/toluate 1,2-dioxygenase subunit beta: benB; benzoate/toluate 1,2-dioxygenase reductase component: benC.
  3-Fluorocyclohexadiene-cis,cis-1,2-diol-1-carboxylate => 3-Fluorocatechol. 3-Fluorocyclohexadiene-cis,cis-1,2-diol-1-carboxylate + NAD+ <=> 3-Fluorocatechol + NADH + CO2 + H+ (R08111, EC 1.3.1.25). Catalysed by dihydroxycyclohexadiene carboxylate dehydrogenase: benD (PSEEN3140).
  3-Fluorobenzoate => 5-Fluorocyclohexadiene-cis,cis-1,2-diol-1-carboxylate. 3-Fluorobenzoate + NADH + H+ + Oxygen <=> 5-Fluorocyclohexadiene-cis,cis-1,2-diol-1-carboxylate + NAD+ (R08109, EC 1.14.12.10). Catalysed by benzoate/toluate 1,2-dioxygenase subunit alpha: benA; benzoate/toluate 1,2-dioxygenase subunit beta: benB; benzoate/toluate 1,2-dioxygenase reductase component: benC.
  5-Fluorocyclohexadiene-cis,cis-1,2-diol-1-carboxylate => 4-Fluorocatechol. 5-Fluorocyclohexadiene-cis,cis-1,2-diol-1-carboxylate + NAD+ <=> 4-Fluorocatechol + NADH + CO2 + H+ (R08112, EC 1.3.1.25). Catalysed by dihydroxycyclohexadiene carboxylate dehydrogenase: benD.
  4-Fluorobenzoate => 4-Fluorocyclohexadiene-cis,cis-1,2-diol-1-carboxylate. 4-Fluorobenzoate + NADH + H+ + Oxygen <=> 4-Fluorocyclohexadiene-cis,cis-1,2-diol-1-carboxylate + NAD+ (R08110, EC 1.14.12.10). Catalysed by benzoate/toluate 1,2-dioxygenase subunit alpha: benA; benzoate/toluate 1,2-dioxygenase subunit beta: benB; benzoate/toluate 1,2-dioxygenase reductase component: benC.
  4-Fluorocyclohexadiene-cis,cis-1,2-diol-1-carboxylate => 4-Fluorocatechol. 4-Fluorocyclohexadiene-cis,cis-1,2-diol-1-carboxylate + NAD+ <=> 4-Fluorocatechol + NADH + CO2 + H+ (R08113, EC 1.3.1.25). Catalysed by dihydroxycyclohexadiene carboxylate dehydrogenase: benD.
